One subsystem of Path2Models BMID000000141456, a genome-scale metabolic model of Aspergillus clavatus (strain ATCC 1007 / CBS 513.65 / DSM 816 / NCTC 3887 / NRRL 1): 28 reactions and 23 genes.
The model assigns no subsystems; reactions are grouped by the KEGG pathway of their KEGG reaction, so a group may be only a fragment of its pathway. Arrows are two-way because the pipeline did not curate directions.

reaction | equation | compartment | EC | gene rule | PMID
L-tyrosine:2-oxoglutarate aminotransferase | 2-oxoglutarate + L-tyrosine zwitterion ⇌ 3-(4-hydroxyphenyl)pyruvate + L-glutamate | intracellular | 2.6.1.1, 2.6.1.5, 2.6.1.57, 2.6.1.9 | ACLA_073980 or ACLA_049610 or ACLA_068740 or ACLA_021330 | -
Prephenate:NADP+ oxidoreductase(decarboxylating) | CO(2) + 3-(4-hydroxyphenyl)pyruvate + NADPH ⇌ NADP(+) + prephenate | intracellular | 1.3.1.13, 1.3.1.43 | ACLA_069470 or loc1 | -
Shikimate:NADP+ 3-oxidoreductase | H(+) + NADPH + 3-Dehydroshikimate ⇌ NADP(+) + shikimate | intracellular | 1.1.1.25, 1.1.1.282 | ACLA_021700 | -
ATP:shikimate 3-phosphotransferase | H(+) + 3-phosphoshikimate + ADP ⇌ ATP + shikimate | intracellular | 2.7.1.71 | ACLA_021700 | -
Shikimate:pyrroloquinoline-quinone 3-oxidoreductase | 3-Dehydroshikimate + pyrroloquinoline quinol(3-) ⇌ pyrroloquinoline quinone + shikimate | intracellular | 1.1.5.8, 1.1.99.25 | ACLA_021700 | -
shikimate:NAD+ 3-oxidoreductase | H(+) + NADH(2-) + 3-Dehydroshikimate ⇌ shikimate + NAD(+) | intracellular | 1.1.1.-, 1.1.1.25, 1.1.1.282 | ACLA_021700 | -
L-quinate:NAD+ 3-oxidoreductase | H(+) + NADH(2-) + (-)-3-dehydroquinate ⇌ (-)-quinate + NAD(+) | intracellular | 1.1.1.24, 1.1.1.282 | ACLA_024050 | -
L-phenylalanine:NAD+ oxidoreductase (deaminating) | H2O + NAD(+) + L-phenylalanine ⇌ H(+) + NADH(2-) + NH4(+) + keto-phenylpyruvate | intracellular | 1.4.1.20, 1.4.1.9 | ACLA_021330 or ACLA_049610 or ACLA_068740 or ACLA_073980 | -
Prephenate:NAD+ oxidoreductase(decarboxylating) | prephenate + NAD(+) ⇌ NADH(2-) + CO(2) + 3-(4-hydroxyphenyl)pyruvate | intracellular | 1.3.1.12, 1.3.1.43, 1.3.1.52 | ACLA_069470 or loc1 | -
L-Tyrosine:oxygen oxidoreductase (deaminating) | H(+) + H2O + dioxygen + L-tyrosine zwitterion ⇌ H(+) + NH4(+) + 3-(4-hydroxyphenyl)pyruvate + hydrogen peroxide | intracellular | 1.4.3.2 | ACLA_021330 or ACLA_049610 or ACLA_068740 or ACLA_073980 | -
L-tyrosine:pyruvate aminotransferase | pyruvate + L-tyrosine zwitterion ⇌ 3-(4-hydroxyphenyl)pyruvate + L-alanine zwitterion | intracellular | 2.6.1.58 | ACLA_021330 or ACLA_049610 or ACLA_068740 or ACLA_073980 | -
L-phenylalanine:pyruvate aminotransferase | pyruvate + L-phenylalanine ⇌ keto-phenylpyruvate + L-alanine zwitterion | intracellular | 2.6.1.58 | ACLA_021330 or ACLA_049610 or ACLA_068740 or ACLA_073980 | -
L-Phenylalanine:2-oxoglutarate aminotransferase | 2-oxoglutarate + L-phenylalanine ⇌ keto-phenylpyruvate + L-glutamate | intracellular | 2.6.1.1, 2.6.1.24, 2.6.1.42, 2.6.1.5, 2.6.1.57, 2.6.1.58, 2.6.1.60, 2.6.1.7, 2.6.1.9 | ACLA_073980 or ACLA_021330 or ACLA_049610 or ACLA_068740 | -
Chorismate pyruvate-lyase (amino-accepting) | H(+) + anthranilate + pyruvate + L-glutamate ⇌ chorismate(2-) + L-glutamine zwitterion | intracellular | 4.1.3.27 | ACLA_022380 or trpE | -
5-O-(1-Carboxyvinyl)-3-phosphoshikimate phosphate-lyase (chorismate-forming) | chorismate(2-) + phosphate ⇌ 5-O-(1-carboxylatovinyl)-3-phosphonatoshikimate | intracellular | 4.2.3.5 | ACLA_027610 | -
Phosphoenolpyruvate:3-phosphoshikimate 5-O-(1-carboxyvinyl)-transferase | 3-phosphoshikimate + phosphoenolpyruvate ⇌ 5-O-(1-carboxylatovinyl)-3-phosphonatoshikimate + phosphate | intracellular | 2.5.1.19 | ACLA_021700 | -
chorismate pyruvate-lyase (amino-accepting; anthranilate-forming) | H(+) + anthranilate + H2O + pyruvate ⇌ NH4(+) + chorismate(2-) | intracellular | 4.1.3.27 | ACLA_022380 or trpE | -
Chorismate pyruvatemutase | chorismate(2-) ⇌ prephenate | intracellular | 5.4.99.5 | ACLA_016110 | -
prephenate hydro-lyase (decarboxylating; phenylpyruvate-forming) | H(+) + prephenate ⇌ CO(2) + H2O + keto-phenylpyruvate | intracellular | 1.3.1.12, 4.2.1.51, 4.2.1.91 | ACLA_008960 | -
1-(2-Carboxyphenylamino)-1-deoxy-D-ribulose-5-phosphate carboxy-lyase(cyclizing) | H(+) + 1-(2-carboxylatophenylamino)-1-deoxy-D-ribulose 5-phosphate(3-) ⇌ CO(2) + H2O + (1S,2R)-1-C-(indol-3-yl)glycerol 3-phosphate(2-) | intracellular | 4.1.1.48 | ACLA_022380 | -
L-serine hydro-lyase [adding 1-C-(indol-3-yl)glycerol 3-phosphate; L-tryptophan and glyceraldehyde-3-phosphate-forming] | H2O + D-glyceraldehyde 3-phosphate + L-tryptophan zwitterion ⇌ L-serine + (1S,2R)-1-C-(indol-3-yl)glycerol 3-phosphate(2-) | intracellular | 4.2.1.20 | ACLA_043910 or trpB | -
L-arogenate hydro-lyase (decarboxylating; L-phenylalanine-forming) | H(+) + L-arogenate(1-) ⇌ CO(2) + H2O + L-phenylalanine | intracellular | 4.2.1.51, 4.2.1.91 | ACLA_008960 | -
L-Phenylalanine:oxygen oxidoreductase (deaminating) | H2O + dioxygen + L-phenylalanine ⇌ NH4(+) + keto-phenylpyruvate + hydrogen peroxide | intracellular | 1.4.3.2 | ACLA_021330 or ACLA_049610 or ACLA_068740 or ACLA_073980 | -
Phosphoenolpyruvate:D-erythrose-4-phosphate C-(1-carboxyvinyl)transferase (phosphate hydrolysing, 2-carboxy-2-oxoethyl-forming) | H2O + D-erythrose 4-phosphate(2-) + phosphoenolpyruvate ⇌ 7-phospho-2-dehydro-3-deoxy-D-arabino-heptonate + phosphate | intracellular | 2.5.1.54, 4.1.2.15 | ACLA_005760 or ACLA_032330 or ACLA_048080 or ACLA_061730 | -
2-Dehydro-3-deoxy-D-arabino-heptonate 7-phosphate phosphate-lyase (cyclyzing) | (-)-3-dehydroquinate + phosphate ⇌ 7-phospho-2-dehydro-3-deoxy-D-arabino-heptonate | intracellular | 4.2.3.4, 4.6.1.3 | ACLA_021700 or ACLA_055850 | -
N-(5-Phospho-D-ribosyl)anthranilate:pyrophosphate phosphoribosyl-transferase | anthranilate + 5-phosphoribosyl diphosphate ⇌ diphosphate(3-) + N-(5-phosphonato-beta-D-ribosyl)anthranilate | intracellular | 2.4.2.18 | ACLA_051010 | -
N-(5-Phospho-beta-D-ribosyl)anthranilate ketol-isomerase | N-(5-phosphonato-beta-D-ribosyl)anthranilate ⇌ 1-(2-carboxylatophenylamino)-1-deoxy-D-ribulose 5-phosphate(3-) | intracellular | 5.3.1.24 | ACLA_022380 | -
3-Dehydroquinate hydro-lyase | H2O + 3-Dehydroshikimate ⇌ (-)-3-dehydroquinate | intracellular | 4.2.1.10 | ACLA_021700 or ACLA_024030 or ACLA_045740 | -

Subsystem: Phenylalanine, tyrosine and tryptophan biosynthesis